# Protein biosynthesis > ribosome biogenesis > rRNA biosynthesis > post-transcriptional rRNA modification > pseudouridylation > H/ACA small nucleolar ribonucleoprotein (snoRNP) rRNA pseudouridylation complex > core component Nop10

Organism: Arabidopsis thaliana
Source: MapMan bin assignment (PLAZA 5.0)

Genes assigned to this bin (1):
- NOP10 (nucleolar RNA-binding Nop10p family protein)

Identifier: 17.1.1.2.2.1.3
Parent bin: Protein biosynthesis > ribosome biogenesis > rRNA biosynthesis > post-transcriptional rRNA modification > pseudouridylation > H/ACA small nucleolar ribonucleoprotein (snoRNP) rRNA pseudouridylation complex
